Photosynthesis > photophosphorylation > photosystem I > PS-I complex > component PsaF
Dioscorea dumetorum, MapMan bin assignment (PLAZA 5.0)

Identifier: 1.1.4.2.6
Parent bin: Photosynthesis > photophosphorylation > photosystem I > PS-I complex

Genes assigned to this bin (1):
- DDU565G0345
